Butanoate metabolism - Desulfoglaeba alkanexedens
KEGG pathway dax00650
Organism: Desulfoglaeba alkanexedens (Prokaryotes > Bacteria > Thermodesulfobacteriota > Desulfoglaeba)
Genes are placed on KEGG's reference pathway by orthology. The organism may not use every step.
Class: Metabolism > Carbohydrate metabolism

Ketone body biosynthesis, acetyl-CoA => acetoacetate/3-hydroxybutyrate/acetone (module M00088, partly present)
(1) Acetyl-CoA <=> Acetoacetyl-CoA. 2 Acetyl-CoA <=> CoA + Acetoacetyl-CoA (R00238, EC 2.3.1.9). Catalysed by acetyl-CoA C-acetyltransferase: FDQ92_13940, FDQ92_01695, FDQ92_14860, FDQ92_11340, FDQ92_12280, FDQ92_12470, FDQ92_12475, FDQ92_13115.
(2) Acetoacetyl-CoA + Acetyl-CoA => (S)-3-Hydroxy-3-methylglutaryl-CoA. (S)-3-Hydroxy-3-methylglutaryl-CoA + CoA <=> Acetyl-CoA + H2O + Acetoacetyl-CoA (R01978, EC 2.3.3.10). Catalysed by hydroxymethylglutaryl-CoA synthase: FDQ92_13935.
(3) (S)-3-Hydroxy-3-methylglutaryl-CoA => Acetoacetate + Acetyl-CoA. (S)-3-Hydroxy-3-methylglutaryl-CoA <=> Acetyl-CoA + Acetoacetate (R01360, EC 4.1.3.4). Catalysed by hydroxymethylglutaryl-CoA lyase: FDQ92_14855, FDQ92_06605, FDQ92_12445.
(4) Acetoacetate <=> (R)-3-Hydroxybutanoate. Reaction R01361. No gene is listed for this step.
(5) From the product of step 3: Acetoacetate => Acetone. Reaction R01366. No gene is listed for this step.

Further reactions
- Succinate semialdehyde => Succinate. Succinate semialdehyde + NAD+ + H2O <=> Succinate + NADH + H+ (R00713, EC 1.2.1.16). Catalysed by succinate-semialdehyde dehydrogenase / glutarate-semialdehyde dehydrogenase: FDQ92_08460.
- Succinate semialdehyde => Succinate. Succinate semialdehyde + NADP+ + H2O <=> Succinate + NADPH + H+ (R00714, EC 1.2.1.16, 1.2.1.79). Catalysed by succinate-semialdehyde dehydrogenase / glutarate-semialdehyde dehydrogenase: FDQ92_08460.
- Acetoacetate => Acetoacetyl-CoA. ATP + Acetoacetate + CoA <=> AMP + Diphosphate + Acetoacetyl-CoA (R01357, EC 6.2.1.16). Catalysed by acetoacetyl-CoA synthetase: FDQ92_04870.
- Succinate <=> Fumarate. Quinone + Succinate <=> Hydroquinone + Fumarate (R02164, EC 1.3.5.1). Catalysed by succinate dehydrogenase flavoprotein subunit: FDQ92_09640, sdhA (FDQ92_14965); succinate dehydrogenase iron-sulfur subunit: FDQ92_09645, FDQ92_14970; succinate dehydrogenase cytochrome b subunit: sdhC (FDQ92_14955); succinate dehydrogenase membrane anchor subunit: sdhD (FDQ92_14960).
- Pyruvate => (S)-2-Acetolactate. (S)-2-Acetolactate + CO2 <=> 2 Pyruvate (R00226, EC 2.2.1.6). Catalysed by acetolactate synthase I/II/III large subunit: ilvB (FDQ92_02920); acetolactate synthase I/III small subunit: ilvN (FDQ92_02915).
- Pyruvate => Acetyl-CoA. 2 Reduced ferredoxin + Acetyl-CoA + CO2 + 2 H+ <=> 2 Oxidized ferredoxin + Pyruvate + CoA (R01196, EC 1.2.7.1, 1.2.7.11). Catalysed by pyruvate ferredoxin oxidoreductase alpha subunit: porA (FDQ92_07715); pyruvate ferredoxin oxidoreductase beta subunit: FDQ92_07720; pyruvate ferredoxin oxidoreductase delta subunit: FDQ92_07710; pyruvate ferredoxin oxidoreductase gamma subunit: FDQ92_07705; 2-oxoglutarate/2-oxoacid ferredoxin oxidoreductase subunit alpha: FDQ92_13515, FDQ92_14935; 2-oxoglutarate/2-oxoacid ferredoxin oxidoreductase subunit beta: FDQ92_13520, FDQ92_14930.
- Crotonoyl-CoA <=> (S)-3-Hydroxybutanoyl-CoA. (S)-3-Hydroxybutanoyl-CoA <=> Crotonoyl-CoA + H2O (R03026, EC 4.2.1.150, 4.2.1.17). Catalysed by short-chain-enoyl-CoA hydratase: FDQ92_01700, FDQ92_10970, FDQ92_06595; 3-hydroxyacyl-CoA dehydrogenase / enoyl-CoA hydratase / 3-hydroxybutyryl-CoA epimerase: FDQ92_13120.
- (S)-3-Hydroxybutanoyl-CoA <=> Acetoacetyl-CoA. (S)-3-Hydroxybutanoyl-CoA + NAD+ <=> Acetoacetyl-CoA + NADH + H+ (R01975, EC 1.1.1.35). Catalysed by 3-hydroxyacyl-CoA dehydrogenase / enoyl-CoA hydratase / 3-hydroxybutyryl-CoA epimerase: FDQ92_13120.
- (S)-3-Hydroxybutanoyl-CoA <=> Acetoacetyl-CoA. (S)-3-Hydroxybutanoyl-CoA + NADP+ <=> Acetoacetyl-CoA + NADPH + H+ (R01976, EC 1.1.1.157). Catalysed by 3-hydroxybutyryl-CoA dehydrogenase: FDQ92_08770.
- (S)-3-Hydroxybutanoyl-CoA <=> (R)-3-Hydroxybutanoyl-CoA (R03276, EC 5.1.2.3). Catalysed by 3-hydroxyacyl-CoA dehydrogenase / enoyl-CoA hydratase / 3-hydroxybutyryl-CoA epimerase: FDQ92_13120.
- (R)-3-Hydroxybutanoyl-CoA <=> Crotonoyl-CoA. (R)-3-Hydroxybutanoyl-CoA <=> Crotonoyl-CoA + H2O (R03027, EC 4.2.1.55). Catalysed by 3-hydroxybutyryl-CoA dehydratase: FDQ92_12435.
- Succinyl-CoA <=> Succinate. Succinyl-CoA + Acetate <=> Acetyl-CoA + Succinate (R10343, EC 2.8.3.18). Catalysed by succinyl-CoA:acetate CoA-transferase: FDQ92_05565.
